One subsystem of EMBL GEMs Roseivivax isoporae LMG 25204, a genome-scale metabolic model of Roseivivax isoporae LMG 25204: 5 reactions and 5 genes.
The model file names no subsystems; reactions are grouped by the subsystem or pathway that their identifiers have in BiGG, VMH, KEGG or MetaCyc, so a group may be only a fragment of its pathway.

1. Adenosine 5'-phosphosulfate reductase;, EC 1.8.4.10
   Adenosine 5'-phosphosulfate + Reduced thioredoxin -> AMP + 2 H+ + Sulfite + Oxidized thioredoxin  (cytosol)
   Genes: WP_051492172.1

2. Sulfite reductase (NADPH2), EC 1.8.1.2
   5 H+ + 3 NADPH + Sulfite -> 3 H2O + Hydrogen sulfide + 3 NADP+  (cytosol)
   Genes: WP_043773303.1 and WP_043774125.1

3. FMNH2 dependent monooxygenase
   Reduced FMN + O2 + Taurine -> Aminoacetaldehyde + FMN + H+ + H2O + Sulfite  (cytosol)
   Genes: WP_043771058.1

4. Aminoacetaldehyde oxidation
   Aminoacetaldehyde + H2O + NAD+ -> Glycine + 2 H+ + NADH  (cytosol)
   Genes: WP_043766158.1

5. Metanesulfonate reductase  NADPH2, EC 1.8.2.2
   3 H2O + 3 NADP+ + Methanethiol <-> 4 H+ + Methanesulfonate + 3 NADPH  (cytosol)

Subsystem: Sulfur metabolism